Pathway: Starch and sucrose metabolism - Halarcobacter anaerophilus
KEGG pathway aana00500
Organism: Halarcobacter anaerophilus (Prokaryotes > Bacteria > Campylobacterota > Halarcobacter)
Projected from a reference pathway through KEGG orthologs, so not all of it need apply to this organism.
Class: Metabolism > Carbohydrate metabolism

## Glycogen biosynthesis, glucose-1P => glycogen/starch (module M00854, partly present)
1) D-Glucose 1-phosphate => UDP-glucose. UTP + D-Glucose 1-phosphate <=> Diphosphate + UDP-glucose (R00289, EC 2.7.7.9). Catalysed by UTP--glucose-1-phosphate uridylyltransferase: galU (AANAER_2352).
2) UDP-glucose => Amylose. Reaction R00292. No gene is listed for this step.
3) From the substrate of step 1: D-Glucose 1-phosphate => ADP-glucose. Reaction R00948. No gene is listed for this step.
4) ADP-glucose => Amylose. ADP-glucose + Amylose <=> ADP + Amylose (R02421, EC 2.4.1.21). Catalysed by starch synthase: glgA (AANAER_2717).
5) Amylose <=> Starch (R02110, EC 2.4.1.18). Catalysed by 1,4-alpha-glucan branching enzyme: AANAER_2713.

## Glycogen degradation, glycogen => glucose-6P (module M00855, partly present)
1) Starch => D-Glucose 1-phosphate. Starch + Orthophosphate <=> Amylose + D-Glucose 1-phosphate (R02111, EC 2.4.1.1). Catalysed by glycogen phosphorylase: AANAER_2716; 4-alpha-glucanotransferase: AANAER_2723.
2) D-Glucose 1-phosphate <=> D-Glucose 6-phosphate (R08639, EC 5.4.2.2). Catalysed by phosphoglucomutase: pgmA (AANAER_2715); phosphomannomutase / phosphoglucomutase: AANAER_0133.

## Further reactions
  D-Glucose 1-phosphate => CDP-glucose. CTP + D-Glucose 1-phosphate <=> Diphosphate + CDP-glucose (R00956, EC 2.7.7.33). Catalysed by glucose-1-phosphate cytidylyltransferase: AANAER_2792.
  D-Glucose => D-Glucose 6-phosphate. ATP + D-Glucose <=> ADP + D-Glucose 6-phosphate (R00299, EC 2.7.1.2). Catalysed by glucokinase: glk (AANAER_0337).
  D-Glucose 6-phosphate <=> D-Fructose 6-phosphate (R00771, EC 5.3.1.9). Catalysed by glucose-6-phosphate isomerase: pgi (AANAER_2347).
  Maltose => D-Glucose + Amylose. Amylose + n D-Glucose <=> n Maltose (R05196, EC 2.4.1.25). Catalysed by 4-alpha-glucanotransferase: AANAER_2723.
